Organism: Medicago truncatula. Proteins placed by automatic annotation (unreviewed entries).

Sub-pathway: D-ribose 5-phosphate from beta-D-ribopyranose
Step 2 of 2: ribokinase (EC 2.7.1.15). Genes: I3S9Y3, MTR_2g072830 (A0A072VK36)
  D-ribose + ATP = D-ribose 5-phosphate + ADP + H(+) [RHEA:13697]

Pathway: D-ribose degradation (carbohydrate metabolism) in Medicago truncatula.
